Sec13
Organism: Rattus norvegicus (translated from human by orthology)
Identifier: Q5XFW8
Protein name: Protein SEC13 homolog

Regulation collected from pathway and interaction resources:
Binding partners, no direction known: A6K602 [DIP, HINT, HPRD, IntAct, Macrophage, SPIKE; PMID 16407955, 19822759, 18692470, 27716508, 33961781, 35271311, 10788476, 11208115]; Egfr [HPRD, InnateDB, SPIKE; PMID 16799092, 17145710]; Nup37 [HINT, IntAct, Lit-BM-17; PMID 27194810, 33961781, 35271311, 15146057, 26186194]; Nup98 [HINT, HPRD; PMID 26416747, 33961781, 34646014, 35271311, 35679397, 14517296]; Sec13 [HINT, IntAct, Lit-BM-17; PMID 18160040, 27194810]; Sec16b [HINT, HPRD, IntAct, SPIKE; PMID 33961781, 16189514, 25416956, 17145710]; Sec23a [HINT, Macrophage; PMID 18692470, 35271311, 11208115]; Seh1l [HINT, IntAct, Lit-BM-17; PMID 26496610, 27194810, 33961781, 35271311, 26186194]; Wdr44 [HPRD, SPIKE; PMID 10747849, 16189514]